Organism: Algoriphagus locisalis. Proteins placed by automatic annotation (unreviewed entries).

Member: N-acetylmuramic acid 6-phosphate etherase (EC 4.2.1.126). Genes: murQ (SAMN04489724_3429, A0A1I7CTY8)
  N-acetyl-D-muramate 6-phosphate + H2O = N-acetyl-D-glucosamine 6-phosphate + (R)-lactate [RHEA:26410]

Pathway: N-acetylmuramate degradation (amino-sugar metabolism) in Algoriphagus locisalis.
